# Fatty acid biosynthesis - Limnobaculum parvum
KEGG pathway lpv00061
Organism: Limnobaculum parvum (Prokaryotes > Bacteria > Enterobacteria > Limnobaculum)
Genes are placed on KEGG's reference pathway by orthology. The organism may not use every step.
Class: Metabolism > Lipid metabolism

Fatty acid biosynthesis, elongation (module M00083, complete in this genome)
1) Acetyl-[acyl-carrier protein] + Malonyl-[acyl-carrier protein] => Acetoacetyl-[acp]. Acetyl-[acyl-carrier protein] + Malonyl-[acyl-carrier protein] <=> Acetoacetyl-[acp] + CO2 + Acyl-carrier protein (R04355, EC 2.3.1.179, 2.3.1.41). Catalysed by 3-oxoacyl-[acyl-carrier-protein] synthase I: HYN51_04320, HYN51_10145; 3-oxoacyl-[acyl-carrier-protein] synthase II: HYN51_10130, HYN51_01855.
2) Acetoacetyl-[acp] <=> (3R)-3-Hydroxybutanoyl-[acyl-carrier protein]. (3R)-3-Hydroxybutanoyl-[acyl-carrier protein] + NADP+ <=> Acetoacetyl-[acp] + NADPH + H+ (R04533, EC 1.1.1.100). Catalysed by 3-oxoacyl-[acyl-carrier protein] reductase: HYN51_01290, HYN51_10135, HYN51_01865.
3) (3R)-3-Hydroxybutanoyl-[acyl-carrier protein] <=> But-2-enoyl-[acyl-carrier protein]. (3R)-3-Hydroxybutanoyl-[acyl-carrier protein] <=> But-2-enoyl-[acyl-carrier protein] + H2O (R04428, EC 4.2.1.59). Catalysed by 3-hydroxyacyl-[acyl-carrier protein] dehydratase / trans-2-decenoyl-[acyl-carrier protein] isomerase: HYN51_00290; 3-hydroxyacyl-[acyl-carrier-protein] dehydratase: fabZ (HYN51_13640).
4) But-2-enoyl-[acyl-carrier protein] <=> Butyryl-[acp]. Butyryl-[acp] + NAD+ <=> But-2-enoyl-[acyl-carrier protein] + NADH + H+ (R04429, EC 1.3.1.9). Catalysed by enoyl-[acyl-carrier protein] reductase I: fabI (HYN51_01655). Alternatively: Butyryl-[acp] + NADP+ <=> But-2-enoyl-[acyl-carrier protein] + NADPH + H+ (R04430, EC 1.3.1.10). Catalysed by enoyl-[acyl-carrier protein] reductase I: fabI.
5) Butyryl-[acp] + Malonyl-[acyl-carrier protein] => 3-Oxohexanoyl-[acp]. Butyryl-[acp] + Malonyl-[acyl-carrier protein] <=> 3-Oxohexanoyl-[acp] + CO2 + Acyl-carrier protein (R04952, EC 2.3.1.179, 2.3.1.41). Catalysed by 3-oxoacyl-[acyl-carrier-protein] synthase I: HYN51_04320, HYN51_10145; 3-oxoacyl-[acyl-carrier-protein] synthase II: HYN51_10130, HYN51_01855.
6) 3-Oxohexanoyl-[acp] <=> (3R)-3-Hydroxyhexanoyl-[acyl-carrier protein]. (3R)-3-Hydroxyhexanoyl-[acyl-carrier protein] + NADP+ <=> 3-Oxohexanoyl-[acp] + NADPH + H+ (R04953, EC 1.1.1.100). Catalysed by 3-oxoacyl-[acyl-carrier protein] reductase: HYN51_01290, HYN51_10135, HYN51_01865.
7) (3R)-3-Hydroxyhexanoyl-[acyl-carrier protein] <=> trans-Hex-2-enoyl-[acp]. (3R)-3-Hydroxyhexanoyl-[acyl-carrier protein] <=> trans-Hex-2-enoyl-[acp] + H2O (R04954, EC 4.2.1.59). Catalysed by 3-hydroxyacyl-[acyl-carrier protein] dehydratase / trans-2-decenoyl-[acyl-carrier protein] isomerase: HYN51_00290; 3-hydroxyacyl-[acyl-carrier-protein] dehydratase: fabZ.
8) trans-Hex-2-enoyl-[acp] <=> Hexanoyl-[acp]. Hexanoyl-[acp] + NAD+ <=> trans-Hex-2-enoyl-[acp] + NADH + H+ (R04955, EC 1.3.1.9). Catalysed by enoyl-[acyl-carrier protein] reductase I: fabI. Alternatively: Hexanoyl-[acp] + NADP+ <=> trans-Hex-2-enoyl-[acp] + NADPH + H+ (R04956, EC 1.3.1.10). Catalysed by enoyl-[acyl-carrier protein] reductase I: fabI.
9) Hexanoyl-[acp] + Malonyl-[acyl-carrier protein] => 3-Oxooctanoyl-[acp]. Hexanoyl-[acp] + Malonyl-[acyl-carrier protein] <=> 3-Oxooctanoyl-[acp] + CO2 + Acyl-carrier protein (R04957, EC 2.3.1.179, 2.3.1.41). Catalysed by 3-oxoacyl-[acyl-carrier-protein] synthase I: HYN51_04320, HYN51_10145; 3-oxoacyl-[acyl-carrier-protein] synthase II: HYN51_10130, HYN51_01855.
10) 3-Oxooctanoyl-[acp] <=> (3R)-3-Hydroxyoctanoyl-[acyl-carrier protein]. (3R)-3-Hydroxyoctanoyl-[acyl-carrier protein] + NADP+ <=> 3-Oxooctanoyl-[acp] + NADPH + H+ (R04536, EC 1.1.1.100). Catalysed by 3-oxoacyl-[acyl-carrier protein] reductase: HYN51_01290, HYN51_10135, HYN51_01865.
11) (3R)-3-Hydroxyoctanoyl-[acyl-carrier protein] <=> trans-Oct-2-enoyl-[acp]. (3R)-3-Hydroxyoctanoyl-[acyl-carrier protein] <=> trans-Oct-2-enoyl-[acp] + H2O (R04537, EC 4.2.1.59). Catalysed by 3-hydroxyacyl-[acyl-carrier protein] dehydratase / trans-2-decenoyl-[acyl-carrier protein] isomerase: HYN51_00290; 3-hydroxyacyl-[acyl-carrier-protein] dehydratase: fabZ.
12) trans-Oct-2-enoyl-[acp] <=> Octanoyl-[acp]. Octanoyl-[acp] + NAD+ <=> trans-Oct-2-enoyl-[acp] + NADH + H+ (R04958, EC 1.3.1.9). Catalysed by enoyl-[acyl-carrier protein] reductase I: fabI. Alternatively: Octanoyl-[acp] + NADP+ <=> trans-Oct-2-enoyl-[acp] + NADPH + H+ (R04959, EC 1.3.1.10). Catalysed by enoyl-[acyl-carrier protein] reductase I: fabI.
13) Octanoyl-[acp] + Malonyl-[acyl-carrier protein] => 3-Oxodecanoyl-[acp]. Octanoyl-[acp] + Malonyl-[acyl-carrier protein] <=> 3-Oxodecanoyl-[acp] + CO2 + Acyl-carrier protein (R04960, EC 2.3.1.179, 2.3.1.41). Catalysed by 3-oxoacyl-[acyl-carrier-protein] synthase I: HYN51_04320, HYN51_10145; 3-oxoacyl-[acyl-carrier-protein] synthase II: HYN51_10130, HYN51_01855.
14) 3-Oxodecanoyl-[acp] <=> (3R)-3-Hydroxydecanoyl-[acyl-carrier protein]. (3R)-3-Hydroxydecanoyl-[acyl-carrier protein] + NADP+ <=> 3-Oxodecanoyl-[acp] + NADPH (R04534, EC 1.1.1.100). Catalysed by 3-oxoacyl-[acyl-carrier protein] reductase: HYN51_01290, HYN51_10135, HYN51_01865.
15) (3R)-3-Hydroxydecanoyl-[acyl-carrier protein] <=> trans-Dec-2-enoyl-[acp]. (3R)-3-Hydroxydecanoyl-[acyl-carrier protein] <=> trans-Dec-2-enoyl-[acp] + H2O (R04535, EC 4.2.1.59). Catalysed by 3-hydroxyacyl-[acyl-carrier protein] dehydratase / trans-2-decenoyl-[acyl-carrier protein] isomerase: HYN51_00290; 3-hydroxyacyl-[acyl-carrier-protein] dehydratase: fabZ.
16) trans-Dec-2-enoyl-[acp] <=> Decanoyl-[acp]. Decanoyl-[acp] + NAD+ <=> trans-Dec-2-enoyl-[acp] + NADH + H+ (R04961, EC 1.3.1.9). Catalysed by enoyl-[acyl-carrier protein] reductase I: fabI. Alternatively: Decanoyl-[acp] + NADP+ <=> trans-Dec-2-enoyl-[acp] + NADPH + H+ (R04962, EC 1.3.1.10). Catalysed by enoyl-[acyl-carrier protein] reductase I: fabI.
17) Decanoyl-[acp] + Malonyl-[acyl-carrier protein] => 3-Oxododecanoyl-[acp]. Decanoyl-[acp] + Malonyl-[acyl-carrier protein] <=> 3-Oxododecanoyl-[acp] + CO2 + Acyl-carrier protein (R04963, EC 2.3.1.179, 2.3.1.41). Catalysed by 3-oxoacyl-[acyl-carrier-protein] synthase I: HYN51_04320, HYN51_10145; 3-oxoacyl-[acyl-carrier-protein] synthase II: HYN51_10130, HYN51_01855.
18) 3-Oxododecanoyl-[acp] <=> (3R)-3-Hydroxydodecanoyl-[acyl-carrier protein]. (3R)-3-Hydroxydodecanoyl-[acyl-carrier protein] + NADP+ <=> 3-Oxododecanoyl-[acp] + NADPH + H+ (R04964, EC 1.1.1.100). Catalysed by 3-oxoacyl-[acyl-carrier protein] reductase: HYN51_01290, HYN51_10135, HYN51_01865.
19) (3R)-3-Hydroxydodecanoyl-[acyl-carrier protein] <=> trans-Dodec-2-enoyl-[acp]. (3R)-3-Hydroxydodecanoyl-[acyl-carrier protein] <=> trans-Dodec-2-enoyl-[acp] + H2O (R04965, EC 4.2.1.59). Catalysed by 3-hydroxyacyl-[acyl-carrier protein] dehydratase / trans-2-decenoyl-[acyl-carrier protein] isomerase: HYN51_00290; 3-hydroxyacyl-[acyl-carrier-protein] dehydratase: fabZ.
20) trans-Dodec-2-enoyl-[acp] <=> Dodecanoyl-[acyl-carrier protein]. Dodecanoyl-[acyl-carrier protein] + NAD+ <=> trans-Dodec-2-enoyl-[acp] + NADH + H+ (R04724, EC 1.3.1.9). Catalysed by enoyl-[acyl-carrier protein] reductase I: fabI. Alternatively: Dodecanoyl-[acyl-carrier protein] + NADP+ <=> trans-Dodec-2-enoyl-[acp] + NADPH + H+ (R04725, EC 1.3.1.10). Catalysed by enoyl-[acyl-carrier protein] reductase I: fabI.
21) Dodecanoyl-[acyl-carrier protein] + Malonyl-[acyl-carrier protein] => 3-Oxotetradecanoyl-[acp]. Dodecanoyl-[acyl-carrier protein] + Malonyl-[acyl-carrier protein] <=> 3-Oxotetradecanoyl-[acp] + CO2 + Acyl-carrier protein (R04726, EC 2.3.1.179, 2.3.1.41). Catalysed by 3-oxoacyl-[acyl-carrier-protein] synthase I: HYN51_04320, HYN51_10145; 3-oxoacyl-[acyl-carrier-protein] synthase II: HYN51_10130, HYN51_01855.
22) 3-Oxotetradecanoyl-[acp] <=> (3R)-3-Hydroxytetradecanoyl-[acyl-carrier protein]. (3R)-3-Hydroxytetradecanoyl-[acyl-carrier protein] + NADP+ <=> 3-Oxotetradecanoyl-[acp] + NADPH + H+ (R04566, EC 1.1.1.100). Catalysed by 3-oxoacyl-[acyl-carrier protein] reductase: HYN51_01290, HYN51_10135, HYN51_01865.
23) (3R)-3-Hydroxytetradecanoyl-[acyl-carrier protein] <=> trans-Tetradec-2-enoyl-[acp]. (3R)-3-Hydroxytetradecanoyl-[acyl-carrier protein] <=> trans-Tetradec-2-enoyl-[acp] + H2O (R04568, EC 4.2.1.59). Catalysed by 3-hydroxyacyl-[acyl-carrier protein] dehydratase / trans-2-decenoyl-[acyl-carrier protein] isomerase: HYN51_00290; 3-hydroxyacyl-[acyl-carrier-protein] dehydratase: fabZ.
24) trans-Tetradec-2-enoyl-[acp] <=> Tetradecanoyl-[acp]. Tetradecanoyl-[acp] + NAD+ <=> trans-Tetradec-2-enoyl-[acp] + NADH + H+ (R04966, EC 1.3.1.9). Catalysed by enoyl-[acyl-carrier protein] reductase I: fabI. Alternatively: Tetradecanoyl-[acp] + NADP+ <=> trans-Tetradec-2-enoyl-[acp] + NADPH + H+ (R04967, EC 1.3.1.10). Catalysed by enoyl-[acyl-carrier protein] reductase I: fabI.
25) Tetradecanoyl-[acp] + Malonyl-[acyl-carrier protein] => 3-Oxohexadecanoyl-[acp]. Tetradecanoyl-[acp] + Malonyl-[acyl-carrier protein] <=> 3-Oxohexadecanoyl-[acp] + CO2 + Acyl-carrier protein (R04968, EC 2.3.1.179, 2.3.1.41). Catalysed by 3-oxoacyl-[acyl-carrier-protein] synthase I: HYN51_04320, HYN51_10145; 3-oxoacyl-[acyl-carrier-protein] synthase II: HYN51_10130, HYN51_01855.
26) 3-Oxohexadecanoyl-[acp] <=> (3R)-3-Hydroxypalmitoyl-[acyl-carrier protein]. (3R)-3-Hydroxypalmitoyl-[acyl-carrier protein] + NADP+ <=> 3-Oxohexadecanoyl-[acp] + NADPH + H+ (R04543, EC 1.1.1.100). Catalysed by 3-oxoacyl-[acyl-carrier protein] reductase: HYN51_01290, HYN51_10135, HYN51_01865.
27) (3R)-3-Hydroxypalmitoyl-[acyl-carrier protein] <=> trans-Hexadec-2-enoyl-[acp]. (3R)-3-Hydroxypalmitoyl-[acyl-carrier protein] <=> trans-Hexadec-2-enoyl-[acp] + H2O (R04544, EC 4.2.1.59). Catalysed by 3-hydroxyacyl-[acyl-carrier protein] dehydratase / trans-2-decenoyl-[acyl-carrier protein] isomerase: HYN51_00290; 3-hydroxyacyl-[acyl-carrier-protein] dehydratase: fabZ.
28) trans-Hexadec-2-enoyl-[acp] <=> Hexadecanoyl-[acp]. Hexadecanoyl-[acp] + NAD+ <=> trans-Hexadec-2-enoyl-[acp] + NADH + H+ (R04969, EC 1.3.1.9). Catalysed by enoyl-[acyl-carrier protein] reductase I: fabI. Alternatively: Hexadecanoyl-[acp] + NADP+ <=> trans-Hexadec-2-enoyl-[acp] + NADPH + H+ (R04970, EC 1.3.1.10). Catalysed by enoyl-[acyl-carrier protein] reductase I: fabI.

Fatty acid biosynthesis, initiation (module M00082, partly present)
1) Acetyl-CoA <=> Malonyl-CoA. ATP + Acetyl-CoA + HCO3- <=> ADP + Orthophosphate + Malonyl-CoA (R00742, EC 6.4.1.2). Catalysed by acetyl-CoA carboxylase, biotin carboxylase subunit: accC (HYN51_07635); acetyl-CoA carboxylase carboxyl transferase subunit alpha: HYN51_13665; acetyl-CoA carboxylase biotin carboxyl carrier protein: HYN51_07630.
2) Malonyl-CoA => Malonyl-[acyl-carrier protein]. Malonyl-CoA + Acyl-carrier protein <=> CoA + Malonyl-[acyl-carrier protein] (R01626, EC 2.3.1.39). Catalysed by [acyl-carrier-protein] S-malonyltransferase: fabD (HYN51_01870).
3) From the substrate of step 1: Acetyl-CoA => Acetyl-[acyl-carrier protein]. Reaction R01624. No gene is listed for this step.
4) Acetyl-[acyl-carrier protein] + Malonyl-[acyl-carrier protein] => Acetoacetyl-[acp]. Reaction R04355 (HYN51_04320, HYN51_10145, HYN51_10130, HYN51_01855), as in step 1 of module M00083.
- Alternative to steps 3-4: Acetyl-CoA + Malonyl-[acyl-carrier protein] => Acetoacetyl-[acp]. Acetyl-CoA + Malonyl-[acyl-carrier protein] <=> Acetoacetyl-[acp] + CoA + CO2 (R10707, EC 2.3.1.180). Catalysed by 3-oxoacyl-[acyl-carrier-protein] synthase III: HYN51_01875.

Further reactions
- Hexadecanoic acid => Palmitoyl-CoA. ATP + Hexadecanoic acid + CoA <=> AMP + Palmitoyl-CoA + Diphosphate (R01280, EC 6.2.1.3). Catalysed by long-chain-fatty-acid---CoA ligase: HYN51_05705, HYN51_02085.
- Acyl-[acyl-carrier protein] + Malonyl-[acyl-carrier protein] => 3-Oxoacyl-[acyl-carrier protein]. Acyl-[acyl-carrier protein] + Malonyl-[acyl-carrier protein] <=> 3-Oxoacyl-[acyl-carrier protein] + CO2 + Acyl-carrier protein (R02768, EC 2.3.1.179, 2.3.1.41). Catalysed by 3-oxoacyl-[acyl-carrier-protein] synthase I: HYN51_04320, HYN51_10145; 3-oxoacyl-[acyl-carrier-protein] synthase II: HYN51_10130, HYN51_01855.
- 3-Oxoacyl-[acyl-carrier protein] <=> (3R)-3-Hydroxyacyl-[acyl-carrier protein]. (3R)-3-Hydroxyacyl-[acyl-carrier protein] + NADP+ <=> 3-Oxoacyl-[acyl-carrier protein] + NADPH + H+ (R02767, EC 1.1.1.100). Catalysed by 3-oxoacyl-[acyl-carrier protein] reductase: HYN51_01290, HYN51_10135, HYN51_01865.
- (3R)-3-Hydroxyacyl-[acyl-carrier protein] <=> trans-2,3-Dehydroacyl-[acyl-carrier protein]. (3R)-3-Hydroxyacyl-[acyl-carrier protein] <=> trans-2,3-Dehydroacyl-[acyl-carrier protein] + H2O (R10208, EC 4.2.1.59). Catalysed by 3-hydroxyacyl-[acyl-carrier protein] dehydratase / trans-2-decenoyl-[acyl-carrier protein] isomerase: HYN51_00290; 3-hydroxyacyl-[acyl-carrier-protein] dehydratase: fabZ.
- trans-2,3-Dehydroacyl-[acyl-carrier protein] <=> Acyl-[acyl-carrier protein]. Acyl-[acyl-carrier protein] + NAD+ <=> trans-2,3-Dehydroacyl-[acyl-carrier protein] + NADH + H+ (R01403, EC 1.3.1.9). Catalysed by enoyl-[acyl-carrier protein] reductase I: fabI.
- trans-2,3-Dehydroacyl-[acyl-carrier protein] <=> Acyl-[acyl-carrier protein]. Acyl-[acyl-carrier protein] + NADP+ <=> trans-2,3-Dehydroacyl-[acyl-carrier protein] + NADPH + H+ (R01404, EC 1.3.1.10). Catalysed by enoyl-[acyl-carrier protein] reductase I: fabI.
- Hexadecanoyl-[acp] + Malonyl-[acyl-carrier protein] => 3-Oxostearoyl-[acp]. Hexadecanoyl-[acp] + Malonyl-[acyl-carrier protein] <=> 3-Oxostearoyl-[acp] + Acyl-carrier protein + CO2 (R07762, EC 2.3.1.179, 2.3.1.41). Catalysed by 3-oxoacyl-[acyl-carrier-protein] synthase I: HYN51_04320, HYN51_10145; 3-oxoacyl-[acyl-carrier-protein] synthase II: HYN51_10130, HYN51_01855.
- 3-Oxostearoyl-[acp] <=> (3R)-3-Hydroxyoctadecanoyl-[acyl-carrier protein]. 3-Oxostearoyl-[acp] + NADPH + H+ <=> (3R)-3-Hydroxyoctadecanoyl-[acyl-carrier protein] + NADP+ (R07763, EC 1.1.1.100). Catalysed by 3-oxoacyl-[acyl-carrier protein] reductase: HYN51_01290, HYN51_10135, HYN51_01865.
- (3R)-3-Hydroxyoctadecanoyl-[acyl-carrier protein] <=> (2E)-Octadecenoyl-[acp]. (3R)-3-Hydroxyoctadecanoyl-[acyl-carrier protein] <=> (2E)-Octadecenoyl-[acp] + H2O (R07764, EC 2.3.1.-, 4.2.1.-). Catalysed by 3-hydroxyacyl-[acyl-carrier-protein] dehydratase: fabZ.
- (2E)-Octadecenoyl-[acp] <=> Octadecanoyl-[acyl-carrier protein]. (2E)-Octadecenoyl-[acp] + NADH + H+ <=> Octadecanoyl-[acyl-carrier protein] + NAD+ (R07765, EC 1.3.1.9). Catalysed by enoyl-[acyl-carrier protein] reductase I: fabI.
- trans-Dec-2-enoyl-[acp] <=> cis-Dec-3-enoyl-[acp] (R07639, EC 5.3.3.14). Catalysed by 3-hydroxyacyl-[acyl-carrier protein] dehydratase / trans-2-decenoyl-[acyl-carrier protein] isomerase: HYN51_00290.
- Long-chain fatty acid => Long-chain acyl-CoA. ATP + Long-chain fatty acid + CoA <=> AMP + Diphosphate + Long-chain acyl-CoA (R00390, EC 6.2.1.3). Catalysed by long-chain-fatty-acid---CoA ligase: HYN51_05705, HYN51_02085.

Other genes on the map
- HYN51_01860: acyl carrier protein [K02078]
- HYN51_10190: acyl carrier protein [K02078]
- HYN51_10195: acyl carrier protein [K02078]

Modules complete in this genome
- beta-Oxidation, acyl-CoA synthesis (M00086)
- Fatty acid biosynthesis, elongation (M00083)
